A KEGG organism pathway
Organism: Pseudorhizobium banfieldiae (Prokaryotes > Bacteria > Alphaproteobacteria > Pseudorhizobium)
Projected from a reference pathway through KEGG orthologs, so not all of it need apply to this organism.

Reactions
  3-Cresol => 2,3-Dihydroxytoluene. 3-Cresol + Oxygen + NADPH + H+ <=> 2,3-Dihydroxytoluene + NADP+ + H2O (R03566, EC 1.14.13.7). Catalysed by phenol 2-monooxygenase (NADPH): NT26_0615.
  4-Hydroxyisophthalate => 3,4-Dihydroxybenzoate. 4-Hydroxyisophthalate + Oxygen + NADH + H+ <=> 3,4-Dihydroxybenzoate + H2O + NAD+ + CO2 (R11197, EC 1.14.13.-). Catalysed by 4-hydroxyisophthalate hydroxylase: NT26_1026.
  4-Hydroxyisophthalate => 3,4-Dihydroxybenzoate. 4-Hydroxyisophthalate + Oxygen + NADPH + H+ <=> 3,4-Dihydroxybenzoate + H2O + NADP+ + CO2 (R11198, EC 1.14.13.-). Catalysed by 4-hydroxyisophthalate hydroxylase: NT26_1026.

The pathway described above: Toluene degradation - Pseudorhizobium banfieldiae
KEGG pathway rht00623
Class: Metabolism > Xenobiotics biodegradation and metabolism
